A KEGG organism pathway
Organism: Burkholderia plantarii ATCC 43733 (Prokaryotes > Bacteria > Betaproteobacteria > Burkholderia)
Derived from the reference map by orthology, which does not show that the pathway is active here.

[Reaction sequence 1]
(1) L-Glutamate => N-Acetyl-L-glutamate. Acetyl-CoA + L-Glutamate <=> CoA + N-Acetyl-L-glutamate (R00259, EC 2.3.1.1). Catalysed by glutamate N-acetyltransferase / amino-acid N-acetyltransferase: bpln_1g04440, bpln_2g27620; amino-acid N-acetyltransferase: bpln_1g25990.
(2) N-Acetyl-L-glutamate => N-Acetyl-L-glutamate 5-phosphate. ATP + N-Acetyl-L-glutamate <=> ADP + N-Acetyl-L-glutamate 5-phosphate (R02649, EC 2.7.2.8). Catalysed by acetylglutamate kinase: bpln_1g34630.
(3) N-Acetyl-L-glutamate 5-phosphate => N-Acetyl-L-glutamate 5-semialdehyde. N-Acetyl-L-glutamate 5-semialdehyde + Orthophosphate + NADP+ <=> N-Acetyl-L-glutamate 5-phosphate + NADPH + H+ (R03443, EC 1.2.1.38). Catalysed by N-acetyl-gamma-glutamyl-phosphate reductase: bpln_1g02140, bpln_2g10760.
(4) N-Acetyl-L-glutamate 5-semialdehyde => N-Acetylornithine. N-Acetylornithine + 2-Oxoglutarate <=> N-Acetyl-L-glutamate 5-semialdehyde + L-Glutamate (R02283, EC 2.6.1.11). Catalysed by acetylornithine/N-succinyldiaminopimelate aminotransferase: bpln_1g29020.
(5) N-Acetylornithine => L-Ornithine. N-Acetylornithine + H2O <=> Acetate + L-Ornithine (R00669, EC 3.5.1.16). Catalysed by acetylornithine deacetylase: bpln_1g22970, bpln_2g24900, bpln_2g26090. Alternatively: N-Acetylornithine + L-Glutamate <=> L-Ornithine + N-Acetyl-L-glutamate (R02282, EC 2.3.1.35). Catalysed by glutamate N-acetyltransferase / amino-acid N-acetyltransferase: bpln_1g04440, bpln_2g27620.

[Reaction sequence 2]
(1) Carbamoyl phosphate + L-Ornithine => L-Citrulline. Carbamoyl phosphate + L-Ornithine <=> Orthophosphate + L-Citrulline (R01398, EC 2.1.3.3). Catalysed by ornithine carbamoyltransferase: bpln_1g29630.
(2) L-Citrulline + L-Aspartate => N-(L-Arginino)succinate. ATP + L-Citrulline + L-Aspartate <=> AMP + Diphosphate + N-(L-Arginino)succinate (R01954, EC 6.3.4.5). Catalysed by argininosuccinate synthase: bpln_1g25750, bpln_1g33620.
(3) N-(L-Arginino)succinate => L-Arginine + Fumarate. N-(L-Arginino)succinate <=> Fumarate + L-Arginine (R01086, EC 4.3.2.1). Catalysed by argininosuccinate lyase: bpln_1g28500.

[Reaction sequence 3 (genes listed for only part of it)]
(1) Ammonia => L-Glutamine. ATP + L-Glutamate + Ammonia <=> ADP + Orthophosphate + L-Glutamine (R00253, EC 6.3.1.2). Catalysed by glutamine synthetase: bpln_1g25920, bpln_1g26030, bpln_2g20640.
(2) L-Glutamine => Carbamoyl phosphate. 2 ATP + L-Glutamine + HCO3- + H2O <=> 2 ADP + Orthophosphate + L-Glutamate + Carbamoyl phosphate (R00575, EC 6.3.5.5). Catalysed by carbamoyl-phosphate synthase large subunit: bpln_1g11810; carbamoyl-phosphate synthase small subunit: bpln_1g11780.
(3) Carbamoyl phosphate => L-Citrulline. Reaction R01398 (bpln_1g29630), as in step 1 of reaction sequence 2.
(4) L-Citrulline => N-(L-Arginino)succinate. Reaction R01954 (bpln_1g25750, bpln_1g33620), as in step 2 of reaction sequence 2.
(5) N-(L-Arginino)succinate => L-Arginine. Reaction R01086 (bpln_1g28500), as in step 3 of reaction sequence 2.
(6) L-Arginine => CO2 + Ammonia. Reaction R13308. No gene is listed for this step.

[Further reactions]
N-Acetyl-L-citrulline => L-Citrulline. N-Acetyl-L-citrulline + H2O <=> Acetate + L-Citrulline (R09107, EC 3.5.1.16). Catalysed by acetylornithine deacetylase: bpln_1g22970, bpln_2g24900, bpln_2g26090.
L-Glutamate <=> Ammonia. L-Glutamate + NAD+ + H2O <=> 2-Oxoglutarate + Ammonia + NADH + H+ (R00243, EC 1.4.1.3). Catalysed by glutamate dehydrogenase (NAD(P)+): bpln_1g05310.
L-Glutamate <=> Ammonia. L-Glutamate + NADP+ + H2O <=> 2-Oxoglutarate + Ammonia + NADPH + H+ (R00248, EC 1.4.1.3). Catalysed by glutamate dehydrogenase (NAD(P)+): bpln_1g05310.
L-Glutamine => Ammonia. L-Glutamine + H2O <=> L-Glutamate + Ammonia (R00256, EC 3.5.1.2, 3.5.1.38, 6.3.5.5). Catalysed by glutaminase: bpln_1g06990, bpln_2g24490; carbamoyl-phosphate synthase large subunit: bpln_1g11810; carbamoyl-phosphate synthase small subunit: bpln_1g11780; glutamin-(asparagin-)ase: bpln_1g06460.
Urea <=> Urea-1-carboxylate. ATP + Urea + HCO3- <=> ADP + Orthophosphate + Urea-1-carboxylate (R00774, EC 6.3.4.6). Catalysed by urea/guanidine carboxylase: bpln_2g10730.
Urea-1-carboxylate => CO2. Urea-1-carboxylate + H2O <=> 2 CO2 + 2 Ammonia (R00005, EC 3.5.1.54). Catalysed by allophanate hydrolase: bpln_2g10740.
Urea => Ammonia + HCO3-. Urea + 2 H2O <=> HCO3- + 2 Ammonia (R13420, EC 3.5.1.5). Catalysed by urease subunit alpha: bpln_1g07340; urease subunit beta: bpln_1g07350; urease subunit gamma: bpln_1g07360.
2-Oxoglutarate => L-Glutamate. L-Alanine + 2-Oxoglutarate <=> Pyruvate + L-Glutamate (R00258, EC 2.6.1.2). Catalysed by alanine-synthesizing transaminase: bpln_1g21930.

Name of this pathway: Arginine biosynthesis - Burkholderia plantarii ATCC 43733
KEGG pathway bpla00220
Class: Metabolism > Amino acid metabolism

[Modules complete in this genome]
Ornithine biosynthesis, glutamate => ornithine (M00028)
Arginine biosynthesis, ornithine => arginine (M00844)
